Organism: Thermomicrobium roseum DSM 5159. Proteins placed by automatic annotation (unreviewed entries).

Sub-pathway: malonyl-CoA from acetyl-CoA
Step 1 of 1: biotin carboxylase (EC 6.3.4.14). Genes: accC (trd_1620, B9L0C7), accC (trd_A0778, B9L4R4)
  N(6)-biotinyl-L-lysyl-[protein] + hydrogencarbonate + ATP = N(6)-carboxybiotinyl-L-lysyl-[protein] + ADP + phosphate + H(+) [RHEA:13501]
Step 1 of 1: acetyl-CoA carboxytransferase (EC 2.1.3.15). Genes: accA (trd_0882, B9KZG2), accD (trd_1260, B9L1K0), accA (trd_1261, B9L1K1)
  N(6)-carboxybiotinyl-L-lysyl-[protein] + acetyl-CoA = N(6)-biotinyl-L-lysyl-[protein] + malonyl-CoA [RHEA:54728]

Pathway: malonyl-CoA biosynthesis (lipid metabolism) in Thermomicrobium roseum DSM 5159.
